A KEGG organism pathway
Organism: Paramuribaculum intestinale (Prokaryotes > Bacteria > Bacteroidota > Paramuribaculum)
Projected from a reference pathway through KEGG orthologs, so not all of it need apply to this organism.
Only part of this genome's gene assignments is listed here.

Reactions:
Phosphatidylcholine => (9Z,12Z,15Z)-Octadecatrienoic acid. Phosphatidylcholine + H2O <=> 1-Acyl-sn-glycero-3-phosphocholine + (9Z,12Z,15Z)-Octadecatrienoic acid (R07859, EC 3.1.1.4). Catalysed by phospholipase A1/A2: NF347_12195.
Phosphatidylcholine => (9Z,12Z,15Z)-Octadecatrienoic acid. Phosphatidylcholine + H2O <=> 2-Acyl-sn-glycero-3-phosphocholine + (9Z,12Z,15Z)-Octadecatrienoic acid (R07860, EC 3.1.1.32). Catalysed by phospholipase A1/A2: NF347_12195.

This pathway is alpha-Linolenic acid metabolism - Paramuribaculum intestinale.
KEGG pathway pii00592
Class: Metabolism > Lipid metabolism
